# Biosynthesis of various plant secondary metabolites - Vibrio tarriae
KEGG pathway vti00999
Organism: Vibrio tarriae (Prokaryotes > Bacteria > other Gammaproteobacteria > Vibrio)
Genes are placed on KEGG's reference pathway by orthology. The organism may not use every step.
Class: Metabolism > Biosynthesis of other secondary metabolites

Reactions
  L-Methionine => S-Adenosyl-L-methionine. Orthophosphate + Diphosphate + S-Adenosyl-L-methionine <=> ATP + L-Methionine + H2O (R00177, EC 2.5.1.6). Catalysed by S-adenosylmethionine synthetase: metK (CEQ48_16450).
  3-Dehydroshikimate => 3,5-Dehydroshikimate. 3-Dehydroshikimate + NADP+ <=> 3,5-Dehydroshikimate + NADPH + H+ (R12885, EC 1.1.1.25). Catalysed by shikimate dehydrogenase: CEQ48_18925.

Compounds on the reference map, across all species
S-Adenosyl-L-methionine; Acetyl-CoA; Oxaloacetate; L-Aspartate; L-Methionine; Phosphoenolpyruvate; L-Tryptophan; L-Phenylalanine; L-Tyrosine; Malonyl-CoA; Anthranilate; Agmatine; p-Coumaroyl-CoA; Chorismate; Prephenate; Caffeoyl-CoA; Geranylgeranyl diphosphate; Feruloyl-CoA; trans-Cinnamate; trans,trans-Farnesyl diphosphate; Indole; Shikimate; Coniferyl alcohol; Squalene; Bergaptol; Xanthotoxol; (S)-2,3-Epoxysqualene; 1-O-Galloyl-beta-D-glucose; 3-(2-Hydroxyphenyl)propanoate; Gallate; Scopolin; Bergapten; Scopoletin; trans-2-Hydroxycinnamate; Xanthotoxin; Isopimpinellin; Dihydrocoumarin; 3-Dehydroshikimate; 5-Hydroxyxanthotoxin; Indoleglycerol phosphate; p-Coumaroylagmatine; Pentagalloylglucose; DIMBOA-glucoside; trans-beta-D-Glucosyl-2-hydroxycinnamate; Nicotianamine; (+)-Pinoresinol; cis-2-Hydroxycinnamate; cis-beta-D-Glucosyl-2-hydroxycinnamate; Coumarin; Zeaxanthin; Dronabinol; Cannabidiol; Gramine; Hordatine A; Hordatine B; Crocetin; Crocin; beta-Amyrin; Echinocystic acid; Ginsenoside Rg1; Quillaic acid; Angelicin; Esculetin; Fraxetin; Marmesin; Psoralen; Scoparone; Umbelliferone; Deoxypodophyllotoxin; Dihydroanhydropodorhizol; Lariciresinol; Matairesinol; Cannabidiolic acid; Podophyllotoxin; 3-Hydroxyindolin-2-one; Indolin-2-one; 2'-Deoxymugineic acid; 3''-Deamino-3''-oxonicotianamine; Mugineic acid; 3-Epihydroxymugineic acid; 3-Epihydroxy-2'-deoxymugineic acid; HBOA; DIBOA; DIBOA-glucoside; Picrocrocin; Safranal; Oleanolic acid; trans-Crocetin (beta-D-glucosyl) (beta-D-gentibiosyl) ester; TRIBOA-glucoside; Isoscopoletin; Osthenol; Demethylsuberosin; Secoisolariciresinol; Feruloylagmatine; (+)-Columbianetin; Crocetin dialdehyde; (3S)-3-Hydroxycyclocitral; Dammarenediol-II; beta-D-Glucosyl crocetin; Bis(beta-D-glucosyl) crocetin; beta-D-Gentiobiosyl crocetin; Cannabigerolate; 3,5,7-Trioxododecanoyl-CoA; 2,4-Dihydroxy-6-pentylbenzoate; (-)-Lariciresinol; (-)-Pinoresinol; (+)-Secoisolariciresinol; Ginsenoside Rb1; Protopanaxadiol; Protopanaxatriol; Ginsenoside Rd; Ginsenoside Rg3; Ginsenoside F2; Ginsenoside F1; beta-Citraurin; Bursehernin; (-)-5'-Demethylyatein; Pluviatolide; 6-Hydroxyferuloyl-CoA; 3-(Aminomethyl)indole; (1H-Indol-3-yl)-N-methylmethanamine; Delta9-Tetrahydrocannabinolate; Sideretin; 2,4-Dihydroxycinnamoyl-CoA; Ginsenoside C-K; (20S)-Ginsenoside Rh2; Ginsenoside Rh1; Bergamottin; Epoxybergamottin; 6',7'-Dihydroxybergamottin; 3,5-Dehydroshikimate; 5,8-Dihydroxypsoralen; 8-Hydroxybergapten; 6,7,8-Trihydroxycoumarin; Quillaic acid 3-O-beta-D-glucuronide; Quillaic acid 3-O-beta-D-galactosyl-1,2-beta-D-glucuronide; Quillaic acid 3-O-beta-D-xylosyl-1,3-(beta-D-galactosyl-1,2)-beta-D-glucuronide; Quillaic acid 3-O-alpha-L-rhamnosyl-1,3-(beta-D-galactosyl-1,2)-beta-D-glucuronide; Quillaic acid 3-O-beta-D-xylosyl-1,3-(beta-D-galactosyl-1,2)-beta-D-glucuronide-28-O-beta-D-fucoside; Quillaic acid 3-O-alpha-L-rhamnosyl-1,3-(beta-D-galactosyl-1,2)-beta-D-glucuronide-28-O-beta-D-fucoside; Quillaic acid 3-O-beta-D-xylosyl-1,3-(beta-D-galactosyl-1,2)-beta-D-glucuronide-28-O-alpha-L-rhamnosyl-1,2-beta-D-fucoside; Quillaic acid 3-O-alpha-L-rhamnosyl-1,3-(beta-D-galactosyl-1,2)-beta-D-glucuronide-28-O-alpha-L-rhamnosyl-1,2-beta-D-fucoside; Quillaic acid 3-O-beta-D-xylosyl-1,3-(beta-D-galactosyl-1,2)-beta-D-glucuronide-28-O-beta-D-xylosyl-1,4-alpha-L-rhamnosyl-1,2-beta-D-fucoside; Quillaic acid 3-O-alpha-L-rhamnosyl-1,3-(beta-D-galactosyl-1,2)-beta-D-glucuronide-28-O-beta-D-xylosyl-1,4-alpha-L-rhamnosyl-1,2-beta-D-fucoside; Quillaic acid 3-O-beta-D-xylosyl-1,3-(beta-D-galactosyl-1,2)-beta-D-glucuronide-28-O-beta-D-xylosyl-1,3-beta-D-xylosyl-1,4-alpha-L-rhamnosyl-1,2-beta-D-fucoside; Quillaic acid 3-O-alpha-L-rhamnosyl-1,3-(beta-D-galactosyl-1,2)-beta-D-glucuronide-28-O-beta-D-xylosyl-1,3-beta-D-xylosyl-1,4-alpha-L-rhamnosyl-1,2-beta-D-fucoside; Quillaic acid 3-O-beta-D-xylosyl-1,3-(beta-D-galactosyl-1,2)-beta-D-glucuronide-28-O-beta-D-apiosyl-1,3-beta-D-xylosyl-1,4-alpha-L-rhamnosyl-1,2-beta-D-fucoside; Quillaic acid 3-O-alpha-L-rhamnosyl-1,3-(beta-D-galactosyl-1,2)-beta-D-glucuronide-28-O-beta-D-apiosyl-1,3-beta-D-xylosyl-1,4-alpha-L-rhamnosyl-1,2-beta-D-fucoside; Quillaic acid 3-O-beta-D-xylosyl-1,3-(beta-D-galactosyl-1,2)-beta-D-glucuronide 28-O-beta-D-apiosyl-1,3-beta-D-xylosyl-1,4-(beta-D-glucosyl-1,3)-alpha-L-rhamnosyl-1,2-(alpha-L-rhamnosyl-1,3)-4-O-acetyl-beta-D-fucoside

Related pathways
  Glycolysis / Gluconeogenesis; Citrate cycle (TCA cycle); Cysteine and methionine metabolism; Phenylalanine, tyrosine and tryptophan biosynthesis; Terpenoid backbone biosynthesis
